Pyridoxal 5'-phosphate salvage in Tenuifilum thalassicum

Class: Cofactor metabolism. Proteins placed by automatic annotation (unreviewed entries).

Sub-pathway: pyridoxal 5'-phosphate from pyridoxine 5'-phosphate
Step 1 of 1: pyridoxal 5'-phosphate synthase (EC 1.4.3.5). Genes: pdxH (FHG85_10985, A0A7D4BGJ5)
  pyridoxine 5'-phosphate + O2 = pyridoxal 5'-phosphate + H2O2 [RHEA:15149]
  pyridoxamine 5'-phosphate + O2 + H2O = pyridoxal 5'-phosphate + H2O2 + NH4(+) [RHEA:15817]
